Spermidine biosynthesis in Mycolicibacterium frederiksbergense

Class: Amine and polyamine biosynthesis. Proteins placed by automatic annotation (unreviewed entries).

Sub-pathway: spermidine from putrescine
Step 1 of 1: spermidine synthase (EC 2.5.1.16). Genes: speE (EXE63_04255, A0A6H0RZ50)
  S-adenosyl 3-(methylsulfanyl)propylamine + putrescine = S-methyl-5'-thioadenosine + spermidine + H(+) [RHEA:12721]
